Organism: Paraburkholderia sartisoli. Proteins placed by automatic annotation (unreviewed entries).

Sub-pathway: L-tryptophan from chorismate
Step 1 of 5: anthranilate synthase (EC 4.1.3.27). Genes: trpE (SAMN05192564_110141, A0A1H4HLV4)
  chorismate + L-glutamine = anthranilate + pyruvate + L-glutamate + H(+) [RHEA:21732]
Step 2 of 5: anthranilate phosphoribosyltransferase (EC 2.4.2.18). Genes: trpD (SAMN05192564_110139, A0A1H4HNA5)
  N-(5-phospho-beta-D-ribosyl)anthranilate + diphosphate = 5-phospho-alpha-D-ribose 1-diphosphate + anthranilate [RHEA:11768]
Step 3 of 5: phosphoribosylanthranilate isomerase (EC 5.3.1.24). Genes: trpF (SAMN05192564_108207, A0A1H4HES2)
  N-(5-phospho-beta-D-ribosyl)anthranilate = 1-(2-carboxyphenylamino)-1-deoxy-D-ribulose 5-phosphate [RHEA:21540]
Step 4 of 5: indole-3-glycerol-phosphate synthase (EC 4.1.1.48). Genes: trpC (SAMN05192564_110138, A0A1H4HLG7)
  1-(2-carboxyphenylamino)-1-deoxy-D-ribulose 5-phosphate + H(+) = (1S,2R)-1-C-(indol-3-yl)glycerol 3-phosphate + CO2 + H2O [RHEA:23476]
Step 5 of 5: tryptophan synthase (EC 4.2.1.20). Genes: trpB (SAMN05192564_108206, A0A1H4HEW8), trpA (SAMN05192564_108204, A0A1H4HFB5)
  (1S,2R)-1-C-(indol-3-yl)glycerol 3-phosphate + L-serine = D-glyceraldehyde 3-phosphate + L-tryptophan + H2O [RHEA:10532]

Pathway: L-tryptophan biosynthesis (amino-acid biosynthesis) in Paraburkholderia sartisoli.
